# Amino sugar and nucleotide sugar metabolism - Bemisia tabaci (sweet potato whitefly)
KEGG pathway btab00520
Organism: Bemisia tabaci (sweet potato whitefly) (Eukaryotes > Animals > Insects > other Insecta)
The steps and any description are KEGG's general ones. This genome's genes are matched to them by orthology.
Class: Metabolism > Glycan biosynthesis and metabolism

UDP-GlcNAc biosynthesis, eukaryotes, Fru-6P => UDP-GlcNAc (module M00892, complete in this genome):
1. D-Fructose 6-phosphate => D-Glucosamine 6-phosphate. L-Glutamine + D-Fructose 6-phosphate <=> L-Glutamate + D-Glucosamine 6-phosphate (R00768, EC 2.6.1.16). Catalysed by glutamine---fructose-6-phosphate transaminase (isomerizing): 109043918.
2. D-Glucosamine 6-phosphate => N-Acetyl-D-glucosamine 6-phosphate. Acetyl-CoA + D-Glucosamine 6-phosphate <=> CoA + N-Acetyl-D-glucosamine 6-phosphate (R02058, EC 2.3.1.4). Catalysed by glucosamine-phosphate N-acetyltransferase: Gnpnat (109035183).
3. N-Acetyl-D-glucosamine 6-phosphate <=> N-Acetyl-alpha-D-glucosamine 1-phosphate (R08193, EC 5.4.2.3). Catalysed by phosphoacetylglucosamine mutase: 109039414, nst (109041533).
4. N-Acetyl-alpha-D-glucosamine 1-phosphate => UDP-N-acetyl-alpha-D-glucosamine. UTP + N-Acetyl-alpha-D-glucosamine 1-phosphate <=> Diphosphate + UDP-N-acetyl-alpha-D-glucosamine (R00416, EC 2.7.7.23). Catalysed by UDP-N-acetylglucosamine/UDP-N-acetylgalactosamine diphosphorylase: mmy (109033749).

UDP-Glc biosynthesis, Glc => UDP-Glc (module M00549, complete in this genome):
1. alpha-D-Glucose => alpha-D-Glucose 6-phosphate. ATP + alpha-D-Glucose <=> ADP + alpha-D-Glucose 6-phosphate (R01786, EC 2.7.1.1). Catalysed by hexokinase: 109038565, Hex-A (109039568).
2. alpha-D-Glucose 6-phosphate <=> D-Glucose 1-phosphate. D-Glucose 1-phosphate <=> alpha-D-Glucose 6-phosphate (R00959, EC 5.4.2.2). Catalysed by phosphoglucomutase: Pgm1 (109034547); phosphoglucomutase / phosphopentomutase: Pgm2a (109037608).
3. D-Glucose 1-phosphate <=> UDP-glucose. UTP + D-Glucose 1-phosphate <=> Diphosphate + UDP-glucose (R00289, EC 2.7.7.9). Catalysed by UTP--glucose-1-phosphate uridylyltransferase: UGP (109032020).

GDP-Man biosynthesis, Man => GDP-Man (module M01015, complete in this genome):
1. D-Mannose => D-Mannose 6-phosphate. ATP + D-Mannose <=> ADP + D-Mannose 6-phosphate (R01326, EC 2.7.1.1). Catalysed by hexokinase: 109038565, Hex-A.
2. D-Mannose 6-phosphate <=> D-Mannose 1-phosphate (R01818, EC 5.4.2.8). Catalysed by phosphomannomutase: Pmm2 (109031217).
3. D-Mannose 1-phosphate <=> GDP-mannose. GTP + D-Mannose 1-phosphate <=> Diphosphate + GDP-mannose (R00885, EC 2.7.7.13). Catalysed by mannose-1-phosphate guanylyltransferase: Gmppb (109035175), Gmppa (109042799).

UDP-Gal biosynthesis, Gal => UDP-Gal (module M00554, complete in this genome):
1. alpha-D-Galactose => alpha-D-Galactose 1-phosphate. ATP + alpha-D-Galactose <=> ADP + alpha-D-Galactose 1-phosphate (R01092, EC 2.7.1.6). Catalysed by galactokinase: 109033663.
2. alpha-D-Galactose 1-phosphate <=> UDP-alpha-D-galactose. UDP-glucose + alpha-D-Galactose 1-phosphate <=> D-Glucose 1-phosphate + UDP-alpha-D-galactose (R00955, EC 2.7.7.12). Catalysed by UDPglucose--hexose-1-phosphate uridylyltransferase: Galt (109044023).

UDP-Xyl/L-Ara biosynthesis, UDP-Glc => UDP-Xyl => UDP-L-Ala (module M00997, partly present):
1. UDP-glucose => UDP-glucuronate. UDP-glucose + H2O + 2 NAD+ <=> UDP-glucuronate + 2 NADH + 2 H+ (R00286, EC 1.1.1.22). Catalysed by UDPglucose 6-dehydrogenase: sgl (109037884).
2. UDP-glucuronate => UDP-D-xylose. UDP-glucuronate <=> UDP-D-xylose + CO2 (R01384, EC 4.1.1.35). Catalysed by UDP-glucuronate decarboxylase: Uxs (109043149).
3. UDP-D-xylose <=> UDP-L-arabinose. Reaction R01473. No gene is listed for this step.

Further reactions:
* N-Acetyl-alpha-D-galactosamine 1-phosphate <=> UDP-N-acetyl-D-galactosamine. UTP + N-Acetyl-alpha-D-galactosamine 1-phosphate <=> Diphosphate + UDP-N-acetyl-D-galactosamine (R10183, EC 2.7.7.83). Catalysed by UDP-N-acetylglucosamine/UDP-N-acetylgalactosamine diphosphorylase: mmy.
* N-Acetyl-D-glucosamine => N-Acetyl-D-glucosamine 6-phosphate. ATP + N-Acetyl-D-glucosamine <=> ADP + N-Acetyl-D-glucosamine 6-phosphate (R01201, EC 2.7.1.59). Catalysed by N-acetylglucosamine kinase: Nagk (109038189).
* D-Fructose 6-phosphate <=> D-Mannose 6-phosphate. D-Mannose 6-phosphate <=> D-Fructose 6-phosphate (R00772, EC 5.3.1.8). Catalysed by mannose-6-phosphate isomerase: Mpi (109043061).
* UDP-glucose <=> UDP-alpha-D-galactose (R00291, EC 5.1.3.2). Catalysed by UDP-glucose 4-epimerase: 109030926, Gale (109031255).
* D-Glucosamine 6-phosphate => D-Fructose 6-phosphate. D-Glucosamine 6-phosphate + H2O <=> D-Fructose 6-phosphate + Ammonia (R00765, EC 3.5.99.6). Catalysed by glucosamine-6-phosphate deaminase: Oscillin (109044345).
* UDP-N-acetyl-alpha-D-glucosamine => Chitin. UDP-N-acetyl-alpha-D-glucosamine + Chitin <=> UDP + Chitin (R02335, EC 2.4.1.16). Catalysed by chitin synthase: kkv (109044007).
* Chitin => N-Acetyl-D-glucosamine. Chitin + H2O <=> N-Acetyl-D-glucosamine + Chitin (R01206, EC 3.2.1.14). Catalysed by chitinase: 109031431, 109032139, 109032341, 109035378, Cht7 (109036169), 109038590, 109040596, Cht10 (109042234), Cht6 (109043699).
* N-Acetyl-D-glucosamine 6-phosphate => D-Glucosamine 6-phosphate. N-Acetyl-D-glucosamine 6-phosphate + H2O <=> D-Glucosamine 6-phosphate + Acetate (R02059, EC 3.5.1.25). Catalysed by N-acetylglucosamine-6-phosphate deacetylase: 109040223.
* D-Glucosamine => D-Glucosamine 6-phosphate. ATP + D-Glucosamine <=> ADP + D-Glucosamine 6-phosphate (R01961, EC 2.7.1.1). Catalysed by hexokinase: 109038565, Hex-A.
* Chitin => Chitobiose. Chitin + H2O <=> Chitobiose + Chitin (R02334, EC 3.2.1.14). Catalysed by chitinase: 109031431, 109032139, 109032341, 109035378, Cht7, 109038590, 109040596, Cht10, Cht6.
* Chitobiose => N-Acetyl-D-glucosamine. Chitobiose + H2O <=> 2 N-Acetyl-D-glucosamine (R00022, EC 3.2.1.52). Catalysed by hexosaminidase: 109034718, 109038991, 109039878, 109041442, 109042328, 109042529.
* alpha-D-Glucose 6-phosphate <=> beta-D-Fructose 6-phosphate (R02740, EC 5.3.1.9). Catalysed by glucose-6-phosphate isomerase: 109037018.
* alpha-D-Glucose 6-phosphate <=> D-Fructose 6-phosphate (R13199, EC 5.3.1.9). Catalysed by glucose-6-phosphate isomerase: 109037018.
* D-Fructose => D-Fructose 6-phosphate. ATP + D-Fructose <=> ADP + D-Fructose 6-phosphate (R00760, EC 2.7.1.1). Catalysed by hexokinase: 109038565, Hex-A.
* N-Acetyl-D-galactosamine => N-Acetyl-alpha-D-galactosamine 1-phosphate. N-Acetyl-D-galactosamine + ATP <=> N-Acetyl-alpha-D-galactosamine 1-phosphate + ADP (R08967, EC 2.7.1.157). Catalysed by N-acetylgalactosamine kinase: Galk (109035554).

Modules complete in this genome:
* UDP-Glc biosynthesis, Glc => UDP-Glc (M00549)
* UDP-Gal biosynthesis, Gal => UDP-Gal (M00554)
* UDP-GlcNAc biosynthesis, eukaryotes, Fru-6P => UDP-GlcNAc (M00892)
* UDP-GlcNAc biosynthesis, GlcNAc => UDP-GlcNAc (M01003)
* GDP-Man biosynthesis, Man => GDP-Man (M01015)
* GDP-Man biosynthesis, Fru-6P => GDP-Man (M01000)
